Organism: Vanilla planifolia
Source: MapMan bin assignment (PLAZA 5.0)

Genes assigned to this bin (3):
- HPP92_007339
- HPP92_020812
- HPP92_020811

MapMan bin: Vesicle trafficking > post-Golgi trafficking > clathrin coated vesicle (CCV) machinery > clathrin triskelion structure > light chain
Identifier: 22.3.1.1.2
Parent bin: Vesicle trafficking > post-Golgi trafficking > clathrin coated vesicle (CCV) machinery > clathrin triskelion structure
